# Two-component system - Clostridium saccharoperbutylacetonicum
KEGG pathway csr02020
Organism: Clostridium saccharoperbutylacetonicum (Prokaryotes > Bacteria > Clostridia > Clostridium)
The steps and any description are KEGG's general ones. This genome's genes are matched to them by orthology.
Class: Environmental Information Processing > Signal transduction

Two-component signal transduction systems enable bacteria to sense, respond, and adapt to changes in their environment or in their intracellular state. Each two-component system consists of a sensor protein-histidine kinase (HK) and a response regulator (RR). In the prototypical two-component pathway, the sensor HK phosphorylates its own conserved His residue in response to a signal(s) in the environment. Subsequently, the phosphoryl group of HK is transferred onto a specific Asp residue on the RR. The activated RR can then effect changes in cellular physiology, often by regulating gene expression. Two-component pathways thus often enable cells to sense and respond to stimuli by inducing changes in transcription.

Interactions and regulation (reference wiring, genes placed by orthology)
  Orthophosphate is linked to phoR2/Cspa_c49770 [phoR] (relation type not given).
  phoR2/Cspa_c49770 [phoR] activates phoP/Cspa_c24920 [phoB1] by phosphorylation.
  Potassium cation activates kdpD.
  kdpD activates kdpE by phosphorylation.
  kdpE induces expression of kdpA, kdpB and kdpC.

Genes
  phoR2 (Cspa_c12650): alkaline phosphatase synthesis sensor protein PhoR [K07636; EC 2.7.13.3]
  Cspa_c49770: signal transduction histidine kinase [K07636; EC 2.7.13.3]
  phoP (Cspa_c12640): alkaline phosphatase synthesis transcriptional regulatory protein PhoP [K07658]
  Cspa_c24920: Two component transcriptional regulator, winged helix family [K07658]
  pstS (Cspa_c12660): phosphate-binding protein PstS [K02040]
  Cspa_c53190: signal transduction histidine kinase [K07650; EC 2.7.13.3]
  Cspa_c05260: serine protease, trypsin-like protein [K04771; EC 3.4.21.107]
  flaB (Cspa_c05370): flagellar filament 30.7 kDa core protein FlaB [K02406]
  hag1 (Cspa_c25720): flagellin [K02406]
  hag2 (Cspa_c44960): flagellin [K02406]
  hag3 (Cspa_c45260): flagellin [K02406]
  hag4 (Cspa_c45710): flagellin [K02406]
  fliA (Cspa_c45030): RNA polymerase sigma factor for flagellar operon [K02405]
  motA1 (Cspa_c26400): motility protein [K02556]
  motA2 (Cspa_c54890): motility protein [K02556]
  kdpD (Cspa_c09110): sensor protein KdpD [K07646; EC 2.7.13.3]
  kdpE (Cspa_c09120): KDP operon transcriptional regulatory protein KdpE [K07667]
  kdpA (Cspa_c09070): potassium-transporting ATPase [K01546]
  kdpB (Cspa_c09080): potassium-transporting ATPase [K01547; EC 7.2.2.6]
  kdpC (Cspa_c09090): potassium-transporting ATPase [K01548]

Compounds on the reference map, across all species
Oxygen; Orthophosphate; L-Glutamate; D-Glucose; Manganese; Oxaloacetate; Zinc cation; Succinate; L-Aspartate; L-Glutamine; Copper; Nitrite; D-Glucose 6-phosphate; Fumarate; (S)-Malate; Citrate; Acetoacetate; CO; Potassium cation; Nitrate; Hydrogen; Nickel; Magnesium cation; Ubiquinone; Nitric oxide; L-Noradrenaline; Nitrogen; L-Adrenaline; Menaquinone; L-Fucose; Trimethylamine N-oxide; Bacitracin; Tetrathionate; (3R)-3-Hydroxydodecanoyl-[acyl-carrier protein]; 2-Demethylmenaquinone; Fe-enterobactin; Vancomycin; Lead; Polymyxin B; N-(3-(S)-Hydroxybutyryl)homoserine lactone; 3-Hydroxy-palmitic acid methyl ester; Ramoplanin A2; Colistin sulfate; Fe3+; AI-2; 3',5'-Cyclic diGMP; CAI-1; 12-Methyltetradecanoic acid; cis-11-Methyl-2-dodecenoic acid; AIP-1; CSP; AIP-2; AIP-3; AIP-4; AgrD1 peptide

Related pathways
  Oxidative phosphorylation; Peptidoglycan biosynthesis; Nitrogen metabolism; Bacterial chemotaxis; Flagellar assembly; Bacterial secretion system
